Oxidative phosphorylation in Cupriavidus alkaliphilus

Class: Energy metabolism. Proteins placed by automatic annotation (unreviewed entries).

Member: cytochrome-c oxidase (EC 7.1.1.9). Genes: FHX61_005662 (A0A1C3U7I1), FHX61_000991 (A0A1C3UJP1), FHX61_001959 (A0A1C3UUX4)
  4 Fe(II)-[cytochrome c] + O2 + 8 H(+)(in) = 4 Fe(III)-[cytochrome c] + 2 H2O + 4 H(+)(out) [RHEA:11436]
Other members. Genes: FHX61_000994 (A0A1C3UJJ4)
